Organism: Arabidopsis thaliana
Source: MapMan bin assignment (Mercator4 X4, Ensembl Plants 39)

Genes assigned to this bin (1):
- BR6OX1 (brassinosteroid-6-oxidase 1)

MapMan bin: Phytohormones > brassinosteroid > synthesis > 6-deoxocastasterone 6-oxidase
Identifier: 11.3.1.5
Parent bin: Phytohormones > brassinosteroid > synthesis
